L-leucine biosynthesis in Sulfurimonas autotrophica DSM 16294

Class: Amino-acid biosynthesis. Proteins placed by automatic annotation (unreviewed entries).

Sub-pathway: L-leucine from 3-methyl-2-oxobutanoate
Step 1 of 4: 2-isopropylmalate synthase (EC 2.3.3.13). Genes: leuA (Saut_1879, E0UQQ1)
  3-methyl-2-oxobutanoate + acetyl-CoA + H2O = (2S)-2-isopropylmalate + CoA + H(+) [RHEA:21524]
Step 2 of 4: 3-isopropylmalate dehydratase (EC 4.2.1.33). Genes: leuC (Saut_2088, E0URW6), leuD (Saut_1214, E0UT21)
  (2R,3S)-3-isopropylmalate = (2S)-2-isopropylmalate [RHEA:32287]
Step 3 of 4: 3-isopropylmalate dehydrogenase (EC 1.1.1.85). Genes: leuB (Saut_1213, E0UT20)
  (2R,3S)-3-isopropylmalate + NAD(+) = 4-methyl-2-oxopentanoate + CO2 + NADH [RHEA:32271]
Step 4 of 4: branched-chain-amino-acid transaminase (EC 2.6.1.42). Genes: ilvE (Saut_1862, E0UQN4)
  L-valine + 2-oxoglutarate = 3-methyl-2-oxobutanoate + L-glutamate [RHEA:24813]
  L-isoleucine + 2-oxoglutarate = (S)-3-methyl-2-oxopentanoate + L-glutamate [RHEA:24801]
  L-leucine + 2-oxoglutarate = 4-methyl-2-oxopentanoate + L-glutamate [RHEA:18321]
